Cholesterol biosynthesis in Apaloderma vittatum

Class: Steroid biosynthesis. Proteins placed by automatic annotation (unreviewed entries).

Member: 7-dehydrocholesterol reductase (EC 1.3.1.21). Genes: N311_05008 (A0A091MYV7)
  cholesterol + NADP(+) = 7-dehydrocholesterol + NADPH + H(+) [RHEA:23984]
  7-dehydrodesmosterol + NADPH + H(+) = desmosterol + NADP(+) [RHEA:46740]
Member: Delta(14)-sterol reductase (EC 1.3.1.70). Genes: N311_06201 (A0A091P7R0)
  4,4-dimethyl-8,14-cholestadien-3beta-ol + NADPH + H(+) = 4,4-dimethyl-5alpha-cholest-8-en-3beta-ol + NADP(+) [RHEA:46812]
  5alpha-cholest-8,14-dien-3beta-ol + NADPH + H(+) = 5alpha-cholest-8-en-3beta-ol + NADP(+) [RHEA:46456]
  4,4-dimethyl-5alpha-cholesta-8,24-dien-3beta-ol + NADP(+) = 4,4-dimethyl-5alpha-cholesta-8,14,24-trien-3beta-ol + NADPH + H(+) [RHEA:18561]
